CDP-diacylglycerol biosynthesis in Marinobacter salsuginis

Class: Phospholipid metabolism. Proteins placed by automatic annotation (unreviewed entries).

Sub-pathway: CDP-diacylglycerol from sn-glycerol 3-phosphate
Step 1 of 3: glycerol-3-phosphate 1-O-acyltransferase (EC 2.3.1.15). Genes: plsB (MS5N3_26320, A0A5M3PQS4)
  sn-glycerol 3-phosphate + an acyl-CoA = a 1-acyl-sn-glycero-3-phosphate + CoA [RHEA:15325]
Step 2 of 3: 1-acylglycerol-3-phosphate O-acyltransferase (EC 2.3.1.51). Genes: MS5N3_16250 (A0A5M3PMM9), plsC_2 (MS5N3_15490, A0A5M3PMN5)
  a 1-acyl-sn-glycero-3-phosphate + an acyl-CoA = a 1,2-diacyl-sn-glycero-3-phosphate + CoA [RHEA:19709]
Step 3 of 3: phosphatidate cytidylyltransferase (EC 2.7.7.41). Genes: cdsA (MS5N3_23400, A0A5M3PQ68)
  a 1,2-diacyl-sn-glycero-3-phosphate + CTP + H(+) = a CDP-1,2-diacyl-sn-glycerol + diphosphate [RHEA:16229]
